Lipoprotein biosynthesis (diacylglyceryl transfer) in Brachyspira hyodysenteriae WA1

Class: Protein modification. Proteins placed by automatic annotation (unreviewed entries).

Member: phosphatidylglycerol--prolipoprotein diacylglyceryl transferase (EC 2.5.1.145). Genes: lgt (BHWA1_01514, A0A3B6VG89)
  L-cysteinyl-[prolipoprotein] + a 1,2-diacyl-sn-glycero-3-phospho-(1'-sn-glycerol) = an S-1,2-diacyl-sn-glyceryl-L-cysteinyl-[prolipoprotein] + sn-glycerol 1-phosphate + H(+) [RHEA:56712]
